Beta-carotene biosynthesis in Fusarium pseudograminearum CS3096

Class: Carotenoid biosynthesis. Proteins placed by automatic annotation (unreviewed entries).

Member: lycopene beta-cyclase (EC 5.5.1.19); 15-cis-phytoene synthase (EC 2.5.1.32). Genes: FPSE_02160 (K3VQA9)
  gamma-carotene = all-trans-beta-carotene [RHEA:32239]
  all-trans-lycopene = gamma-carotene [RHEA:32219]
  2 (2E,6E,10E)-geranylgeranyl diphosphate = 15-cis-phytoene + 2 diphosphate [RHEA:34475]
